Carbohydrate-active enzymes of one genome, by CAZy family (locus or protein name [GenBank protein]).
Glycoside Hydrolases (GH) in 50 proteins; GlycosylTransferases (GT) in 23 proteins; Polysaccharide Lyases (PL) in 1 proteins; Carbohydrate Esterases (CE) in 5 proteins; Auxiliary Activitys (AA) in 2 proteins; Carbohydrate-Binding Modules (CBM) in 4 proteins

GH1 (8): CEQ02_05940 [AVR91429.1]; CEQ02_14545 [AVR93003.1]; CEQ02_12145 [AVR92563.1]; CEQ02_14550 [AVR93004.1]; CEQ02_14445 [AVR92984.1]; CEQ02_07160 [AVR91634.1]; CEQ02_03270 (LacG) [AVR90941.1]; CEQ02_08705 [AVR91924.1]
GH2 (1): CEQ02_12785 [AVR92687.1]
GH3 (1): CEQ02_07135 [AVR91630.1]
GH4 (1): CEQ02_08110 [AVR91811.1]
GH13 (3): CEQ02_08685 [AVR91921.1]; CEQ02_07795 [AVR91751.1]; CEQ02_07800 [AVR91752.1]
GH18 (2): CEQ02_14360 [AVR92968.1]; CEQ02_13250 [AVR92773.1]
GH23 (5): CEQ02_04650 [AVR91182.1]; CEQ02_00635 [AVR90491.1]; CEQ02_09910 [AVR92147.1]; CEQ02_08285 [AVR91844.1]; CEQ02_12495 [AVR92630.1]
GH24 (1): CEQ02_00505 [AVR90446.1]
GH25 (1): CEQ02_10790 [AVR92307.1]
GH31 (1): CEQ02_03550 [AVR93208.1]
GH32 (1): CEQ02_08690 [AVR93247.1]
GH35 (2): CEQ02_09660 [AVR92106.1]; CEQ02_09770 [AVR92126.1]
GH38 (1): CEQ02_09180 [AVR92015.1]
GH63 (1): CEQ02_15515 [AVR93156.1]
GH65 (2): CEQ02_01835 [AVR90686.1]; CEQ02_05590 [AVR91361.1]
GH73 (3): CEQ02_11220 [AVR92389.1]; CEQ02_12300 [AVR92593.1]; CEQ02_14790 [AVR93023.1]
GH73+CBM50 (1): CEQ02_08600 [AVR91905.1]
GH73+CBM50+CBM50+CBM50+CBM50+CBM50+CBM50 (1): CEQ02_04835 [AVR91217.1]
GH88 (1): CEQ02_11085 [AVR92364.1]
GH92 (1): CEQ02_10995 [AVR92347.1]
GH94 (1): CEQ02_07140 [AVR91631.1]
GH101 (1): CEQ02_09635 [AVR92101.1]
GH105 (1): CEQ02_14045 [AVR92912.1]
GH125 (1): CEQ02_09185 [AVR92016.1]
GH126 (1): CEQ02_05220 [AVR93220.1]
GH136 (1): CEQ02_11055 [AVR92358.1]
GH154 (1): CEQ02_11090 [AVR92365.1]
GH170 (3): CEQ02_11600 [AVR92462.1]; CEQ02_08360 [AVR91858.1]; CEQ02_04970 [AVR91244.1]
GHnc (1): CEQ02_15855 [AVR93334.1]
GT2 (8): CEQ02_10825 [AVR92314.1]; CEQ02_10850 [AVR92319.1]; CEQ02_10875 [AVR92324.1]; CEQ02_10775 [AVR92304.1]; CEQ02_13495 [AVR92814.1]; CEQ02_05235 [AVR91294.1]; CEQ02_10800 [AVR92309.1]; CEQ02_10885 [AVR92326.1]
GT2+GT2 (1): CEQ02_10820 [AVR92313.1]
GT4 (3): CEQ02_13380 [AVR92799.1]; CEQ02_10765 [AVR92302.1]; CEQ02_13375 [AVR92798.1]
GT8 (2): CEQ02_09685 [AVR92111.1]; CEQ02_09690 [AVR92112.1]
GT28 (1): CEQ02_05815 (MurG) [AVR91404.1]
GT51 (3): CEQ02_09350 [AVR92047.1]; CEQ02_06700 [AVR91549.1]; CEQ02_04105 [AVR91082.1]
GT119 (4): CEQ02_11705 [AVR92482.1]; CEQ02_07445 [AVR91690.1]; CEQ02_11865 [AVR92512.1]; CEQ02_07450 [AVR91691.1]
GTnc (1): CEQ02_10880 [AVR92325.1]
PL12 (1): CEQ02_03830 [AVR91031.1]
CE4 (2): CEQ02_03760 [AVR91019.1]; CEQ02_09740 [AVR92122.1]
CE7 (1): CEQ02_07125 [AVR91628.1]
CE9 (2): CEQ02_07545 (NagA) [AVR91708.1]; CEQ02_02380 (NagA) [AVR90788.1]
AA10 (2): CEQ02_14355 [AVR92967.1]; CEQ02_01450 [AVR90616.1]
CBM34+GH13 (1): CEQ02_07790 [AVR91750.1]
CBM50 (1): CEQ02_13970 [AVR92903.1]

Together, these records describe Enterococcus faecalis FDAARGOS_324.